Pathway: Citrate cycle (TCA cycle) - Pseudalgibacter alginicilyticus
KEGG pathway ahz00020
Organism: Pseudalgibacter alginicilyticus (Prokaryotes > Bacteria > Bacteroidota > Pseudalgibacter)
Projected from a reference pathway through KEGG orthologs, so not all of it need apply to this organism.
Class: Metabolism > Carbohydrate metabolism

The citrate cycle (TCA cycle, Krebs cycle) is an important aerobic pathway for the final steps of the oxidation of carbohydrates and fatty acids. The cycle starts with acetyl-CoA, the activated form of acetate, derived from glycolysis and pyruvate oxidation for carbohydrates and from beta oxidation of fatty acids. The two-carbon acetyl group in acetyl-CoA is transferred to the four-carbon compound of oxaloacetate to form the six-carbon compound of citrate. In a series of reactions two carbons in citrate are oxidized to CO2 and the reaction pathway supplies NADH for use in the oxidative phosphorylation and other metabolic processes. The pathway also supplies important precursor metabolites including 2-oxoglutarate. At the end of the cycle the remaining four-carbon part is transformed back to oxaloacetate. According to the genome sequence data, many organisms seem to lack genes for the full cycle, but contain genes for specific segments.

Citrate cycle (TCA cycle, Krebs cycle) (module M00009, complete in this genome)
1. Acetyl-CoA + Oxaloacetate <=> Citrate. Citrate + CoA <=> Acetyl-CoA + H2O + Oxaloacetate (R00351, EC 2.3.3.1). Catalysed by citrate synthase: gltA (APS56_14090).
2. Citrate <=> Isocitrate. Citrate <=> cis-Aconitate + H2O (R01325, EC 4.2.1.3). Catalysed by aconitate hydratase 2 / 2-methylisocitrate dehydratase: APS56_16610; aconitate hydratase A / 2-methylisocitrate dehydratase: APS56_16615. Then: Isocitrate <=> cis-Aconitate + H2O (R01900, EC 4.2.1.3). Catalysed by aconitate hydratase 2 / 2-methylisocitrate dehydratase: APS56_16610; aconitate hydratase A / 2-methylisocitrate dehydratase: APS56_16615. Alternatively: Citrate <=> Isocitrate (R01324, EC 4.2.1.3). Catalysed by aconitate hydratase 2 / 2-methylisocitrate dehydratase: APS56_16610; aconitate hydratase A / 2-methylisocitrate dehydratase: APS56_16615.
3. Isocitrate => 2-Oxoglutarate. Isocitrate + NADP+ <=> Oxalosuccinate + NADPH + H+ (R01899, EC 1.1.1.42). Catalysed by isocitrate dehydrogenase: APS56_00070. Then: Oxalosuccinate <=> 2-Oxoglutarate + CO2 (R00268, EC 1.1.1.42). Catalysed by isocitrate dehydrogenase: APS56_00070. Alternatively: Isocitrate + NADP+ <=> 2-Oxoglutarate + CO2 + NADPH + H+ (R00267, EC 1.1.1.42). Catalysed by isocitrate dehydrogenase: APS56_00070.
4. 2-Oxoglutarate + Enzyme N6-(lipoyl)lysine => [Dihydrolipoyllysine-residue succinyltransferase] S-succinyldihydrolipoyllysine. 2-Oxoglutarate + Thiamin diphosphate <=> 3-Carboxy-1-hydroxypropyl-ThPP + CO2 (R00621, EC 1.2.4.2). Catalysed by 2-oxoglutarate dehydrogenase E1 component: APS56_09135. Then: 3-Carboxy-1-hydroxypropyl-ThPP + Enzyme N6-(lipoyl)lysine <=> [Dihydrolipoyllysine-residue succinyltransferase] S-succinyldihydrolipoyllysine + Thiamin diphosphate (R03316, EC 1.2.4.2). Catalysed by 2-oxoglutarate dehydrogenase E1 component: APS56_09135. Alternatively: 2-Oxoglutarate + Enzyme N6-(lipoyl)lysine <=> [Dihydrolipoyllysine-residue succinyltransferase] S-succinyldihydrolipoyllysine + CO2 (R01700, EC 1.2.4.2). Catalysed by 2-oxoglutarate dehydrogenase E1 component: APS56_09135.
5. [Dihydrolipoyllysine-residue succinyltransferase] S-succinyldihydrolipoyllysine <=> Succinyl-CoA + Enzyme N6-(dihydrolipoyl)lysine. Succinyl-CoA + Enzyme N6-(dihydrolipoyl)lysine <=> CoA + [Dihydrolipoyllysine-residue succinyltransferase] S-succinyldihydrolipoyllysine (R02570, EC 2.3.1.61). Catalysed by 2-oxoglutarate dehydrogenase E2 component (dihydrolipoamide succinyltransferase): APS56_09130, APS56_16530.
6. Enzyme N6-(dihydrolipoyl)lysine <=> Enzyme N6-(lipoyl)lysine. Enzyme N6-(dihydrolipoyl)lysine + NAD+ <=> Enzyme N6-(lipoyl)lysine + NADH + H+ (R07618, EC 1.8.1.4). Catalysed by dihydrolipoyl dehydrogenase: APS56_00815, APS56_03295.
7. Succinyl-CoA <=> Succinate. ATP + Succinate + CoA <=> ADP + Orthophosphate + Succinyl-CoA (R00405, EC 6.2.1.5). Catalysed by succinyl-CoA synthetase alpha subunit: APS56_02010; succinyl-CoA synthetase beta subunit: sucC (APS56_04270).
8. Succinate <=> Fumarate. Quinone + Succinate <=> Hydroquinone + Fumarate (R02164, EC 1.3.5.1). Catalysed by succinate dehydrogenase flavoprotein subunit: sdhA (APS56_11740); succinate dehydrogenase iron-sulfur subunit: APS56_11735; succinate dehydrogenase cytochrome b subunit: APS56_11745.
9. Fumarate <=> (S)-Malate. (S)-Malate <=> Fumarate + H2O (R01082, EC 4.2.1.2). Catalysed by fumarate hydratase, class II: fumC (APS56_16135).
10. (S)-Malate <=> Oxaloacetate. (S)-Malate + NAD+ <=> Oxaloacetate + NADH + H+ (R00342, EC 1.1.1.37). Catalysed by malate dehydrogenase: APS56_13830.

Pyruvate oxidation, pyruvate => acetyl-CoA (module M00307, complete in this genome)
1. Pyruvate + Thiamin diphosphate => 2-(alpha-Hydroxyethyl)thiamine diphosphate. Pyruvate + Thiamin diphosphate <=> 2-(alpha-Hydroxyethyl)thiamine diphosphate + CO2 (R00014, EC 1.2.4.1). Catalysed by pyruvate dehydrogenase E1 component subunit alpha: APS56_06735; pyruvate dehydrogenase E1 component subunit beta: APS56_08805.
2. 2-(alpha-Hydroxyethyl)thiamine diphosphate + Enzyme N6-(lipoyl)lysine <=> [Dihydrolipoyllysine-residue acetyltransferase] S-acetyldihydrolipoyllysine + Thiamin diphosphate (R03270, EC 1.2.4.1). Catalysed by pyruvate dehydrogenase E1 component subunit alpha: APS56_06735; pyruvate dehydrogenase E1 component subunit beta: APS56_08805.
3. [Dihydrolipoyllysine-residue acetyltransferase] S-acetyldihydrolipoyllysine <=> Acetyl-CoA + Enzyme N6-(dihydrolipoyl)lysine. Acetyl-CoA + Enzyme N6-(dihydrolipoyl)lysine <=> CoA + [Dihydrolipoyllysine-residue acetyltransferase] S-acetyldihydrolipoyllysine (R02569, EC 2.3.1.12). Catalysed by pyruvate dehydrogenase E2 component (dihydrolipoyllysine-residue acetyltransferase): APS56_06730.
- Alternative to steps 1-3: Pyruvate => Acetyl-CoA. Pyruvate + CoA + NAD+ <=> Acetyl-CoA + CO2 + NADH + H+ (R00209, EC 1.2.1.104). Catalysed by pyruvate dehydrogenase E1 component subunit alpha: APS56_06735; pyruvate dehydrogenase E1 component subunit beta: APS56_08805; dihydrolipoyl dehydrogenase: APS56_00815, APS56_03295; pyruvate dehydrogenase E2 component (dihydrolipoyllysine-residue acetyltransferase): APS56_06730. Alternatively: 2 Reduced ferredoxin + Acetyl-CoA + CO2 + 2 H+ <=> 2 Oxidized ferredoxin + Pyruvate + CoA (R01196, EC 1.2.7.1). Catalysed by pyruvate-ferredoxin/flavodoxin oxidoreductase: APS56_12455. Alternatively: Pyruvate + CoA + Oxidized flavodoxin <=> Acetyl-CoA + CO2 + Reduced flavodoxin (R10866, EC 1.2.8.1). Catalysed by pyruvate-ferredoxin/flavodoxin oxidoreductase: APS56_12455.
4. Enzyme N6-(dihydrolipoyl)lysine <=> Enzyme N6-(lipoyl)lysine. Reaction R07618 (APS56_00815, APS56_03295), as in step 6 of module M00009.

Further reactions
- Oxaloacetate => Phosphoenolpyruvate. ATP + Oxaloacetate <=> ADP + Phosphoenolpyruvate + CO2 (R00341, EC 4.1.1.49). Catalysed by phosphoenolpyruvate carboxykinase (ATP): APS56_03140.
- Pyruvate => Oxaloacetate. ATP + Pyruvate + HCO3- <=> ADP + Orthophosphate + Oxaloacetate (R00344, EC 6.4.1.1). Catalysed by pyruvate carboxylase: APS56_07990.

Modules complete in this genome
- Citrate cycle, first carbon oxidation, oxaloacetate => 2-oxoglutarate (M00010)
- Citrate cycle, second carbon oxidation, 2-oxoglutarate => oxaloacetate (M00011)
- Gluconeogenesis, oxaloacetate => fructose-6P (M00003)
- Citrate cycle (TCA cycle, Krebs cycle) (M00009)
- Pyruvate oxidation, pyruvate => acetyl-CoA (M00307)
